Tyrosine, Tryptophan, and Phenylalanine Metabolism in Reichenbachiella faecimaris DSM 26133
Subsystem of EMBL GEMs Reichenbachiella faecimaris DSM 26133, a genome-scale metabolic model of Reichenbachiella faecimaris DSM 26133. It holds 20 reactions and 22 genes.
The model file names no subsystems; reactions are grouped by the subsystem or pathway that their identifiers have in BiGG, VMH, KEGG or MetaCyc, so a group may be only a fragment of its pathway.

1. 3-deoxy-D-arabino-heptulosonate 7-phosphate synthetase, EC 2.5.1.54
   D-Erythrose 4-phosphate + H2O + Phosphoenolpyruvate → 2-Dehydro-3-deoxy-D-arabino-heptonate 7-phosphate + Phosphate  (cytosol)
   Genes: WP_084371107.1

2. 3-dehydroquinate synthase, EC 4.2.3.4
   2-Dehydro-3-deoxy-D-arabino-heptonate 7-phosphate → 3-Dehydroquinate + Phosphate  (cytosol)
   Genes: WP_084372569.1 or WP_084373701.1

3. 3-dehydroquinate dehydratase, irreversible, EC 4.2.1.10
   3-Dehydroquinate → 3-Dehydroshikimate + H2O  (cytosol)
   Genes: WP_084371909.1

4. Shikimate dehydrogenase, EC 1.1.1.282
   3-Dehydroshikimate + H+ + Nicotinamide adenine dinucleotide phosphate - reduced ⇌ Nicotinamide adenine dinucleotide phosphate + Shikimate  (cytosol)
   Genes: WP_084374536.1

5. Shikimate kinase, EC 2.7.1.71
   ATP + Shikimate → ADP + H+ + Shikimate 5-phosphate  (cytosol)
   Genes: WP_084372569.1

6. 3-phosphoshikimate 1-carboxyvinyltransferase, EC 2.5.1.19
   Phosphoenolpyruvate + Shikimate 5-phosphate ⇌ 5-O-(1-Carboxyvinyl)-3-phosphoshikimate + Phosphate  (cytosol)
   Genes: WP_084373699.1

7. Chorismate synthase, EC 4.2.3.5
   5-O-(1-Carboxyvinyl)-3-phosphoshikimate → Chorismate + Phosphate  (cytosol)
   Genes: WP_084372987.1

8. Anthranilate synthase, EC 4.1.3.27
   Chorismate + L-Glutamine → Anthranilate + L-Glutamate + H+ + Pyruvate  (cytosol)
   Genes: WP_084370377.1 or WP_084370379.1 or (WP_084370377.1 and WP_084370378.1)

9. Anthranilate phosphoribosyltransferase, EC 2.4.2.18
   Anthranilate + 5-Phospho-alpha-D-ribose 1-diphosphate → Diphosphate + N-(5-Phospho-D-ribosyl)anthranilate  (cytosol)
   Genes: WP_084370377.1 or WP_084370379.1

10. Phosphoribosylanthranilate isomerase (irreversible), EC 5.3.1.24
   N-(5-Phospho-D-ribosyl)anthranilate → 1-(2-Carboxyphenylamino)-1-deoxy-D-ribulose 5-phosphate  (cytosol)
   Genes: WP_084370381.1

11. Indole-3-glycerol-phosphate synthase, EC 4.1.1.48
   1-(2-Carboxyphenylamino)-1-deoxy-D-ribulose 5-phosphate + H+ → C'-(3-Indolyl)-glycerol 3-phosphate + CO2 + H2O  (cytosol)
   Genes: WP_084370380.1

12. Tryptophan synthase (indoleglycerol phosphate), EC 4.2.1.20
   C'-(3-Indolyl)-glycerol 3-phosphate + L-Serine → Glyceraldehyde 3-phosphate + H2O + L-Tryptophan  (cytosol)
   Genes: WP_084371913.1

13. Tryptophan synthase (indoleglycerol phosphate), EC 4.2.1.20
   C'-(3-Indolyl)-glycerol 3-phosphate → Glyceraldehyde 3-phosphate + Indole  (cytosol)
   Genes: WP_084371913.1

14. Tryptophan synthase (indole), EC 4.2.1.20
   Indole + L-Serine → H2O + L-Tryptophan  (cytosol)
   Genes: WP_084370382.1

15. Phenylalanine transaminase, EC 2.6.1.9
   2-Oxoglutarate + L-Phenylalanine ⇌ L-Glutamate + Phenylpyruvate  (cytosol)
   Genes: WP_084370680.1 or WP_084371109.1 or WP_084371962.1 or WP_084372945.1 or WP_084373684.1 or WP_084373687.1

16. Tyrosine transaminase, EC 2.6.1.1, 2.6.1.5, 2.6.1.57
   2-Oxoglutarate + L-Tyrosine ⇌ 3-(4-Hydroxyphenyl)pyruvate + L-Glutamate  (cytosol)
   Genes: WP_084370680.1 or WP_084371109.1 or WP_084371962.1 or WP_084372945.1 or WP_084373687.1

17. Chorismate mutase, EC 5.4.99.5
   Chorismate → Prephenate  (cytosol)
   Genes: WP_084371107.1 or WP_084371110.1

18. Prephenate dehydrogenase, EC 1.3.1.12
   Nicotinamide adenine dinucleotide + Prephenate → 3-(4-Hydroxyphenyl)pyruvate + CO2 + Nicotinamide adenine dinucleotide - reduced  (cytosol)
   Genes: WP_084371108.1

19. Prephenate dehydratase, EC 4.2.1.91
   H+ + Prephenate → CO2 + H2O + Phenylpyruvate  (cytosol)
   Genes: WP_084371110.1

20. Indolepyruvate ferredoxin oxidoreductase
   Coenzyme A + Indolepyruvate + Ferredoxin (oxidized form 4:2) ⇌ CO2 + H+ + Ferredoxin (reduced form 4:2) + S-2-(indol-3-yl)acetyl-CoA  (cytosol)